Organism: Rattus norvegicus (translated from human by orthology)

Regulation collected from pathway and interaction resources:
1. Binding partners, no direction known: [this gene product] [HINT, HPRD, Lit-BM-17; PMID 16501559, 18573101, 19361449, 27152988, 38625940]; Cul3 [BioGRID, HINT; PMID 24747150, 18573101, 26334369, 28963344, 38625940]; Gorasp2 [HPRD, SPIKE; PMID 16501559, 16713569]

Target: A0A8I6A1Q5
Identifier: A0A8I6A1Q5